Molybdopterin biosynthesis in Saccharothrix tamanrassetensis

Class: Cofactor biosynthesis. Proteins placed by automatic annotation (unreviewed entries).

Member: molybdopterin molybdotransferase (EC 2.10.1.1). Genes: FHS29_003166 (A0A841CHV7), FHS29_002960 (A0A841CJ43)
  adenylyl-molybdopterin + molybdate = Mo-molybdopterin + AMP + H(+) [RHEA:35047]
Member: GTP 3',8-cyclase (EC 4.1.99.22). Genes: moaA (FHS29_003123, A0A841CKB5)
  GTP + AH2 + S-adenosyl-L-methionine = (8S)-3',8-cyclo-7,8-dihydroguanosine 5'-triphosphate + 5'-deoxyadenosine + L-methionine + A + H(+) [RHEA:49576]
Member: cyclic pyranopterin monophosphate synthase (EC 4.6.1.17). Genes: moaC (FHS29_003128, A0A841CDE1)
  (8S)-3',8-cyclo-7,8-dihydroguanosine 5'-triphosphate = cyclic pyranopterin phosphate + diphosphate [RHEA:49580]
Other members. Genes: FHS29_003127 (A0A841CGR1)
